# Lipid metabolism > glycerolipid metabolism > phosphatidate biosynthesis > endoplasmic reticulum phosphatidate biosynthesis > glycerol-3-phosphate acyltransferase (GPAT9)

Organism: Oryza sativa Japonica Group
Source: MapMan bin assignment (MapMan store resource 541)

Genes assigned to this bin (2):
- LOC_Os02g24340
- LOC4343455 (glycerol-3-phosphate acyltransferase 9)

Identifier: 5.2.1.2.3
Parent bin: Lipid metabolism > glycerolipid metabolism > phosphatidate biosynthesis > endoplasmic reticulum phosphatidate biosynthesis
